Organism: Miscanthus sinensis
Source: MapMan bin assignment (PLAZA 5.0)

Genes assigned to this bin (2):
- Misin19G006000
- MisinT046500

MapMan bin: RNA biosynthesis > RNA polymerase II-dependent transcription > transcription co-activation > MEDIATOR complex > regulatory kinase module > component MED13
Identifier: 15.3.4.4.4.2
Parent bin: RNA biosynthesis > RNA polymerase II-dependent transcription > transcription co-activation > MEDIATOR complex > regulatory kinase module
